A KEGG organism pathway
Organism: Leishmania mexicana (Eukaryotes > Protists > Euglenozoa > Kinetoplasts)
The steps and any description are KEGG's general ones. This genome's genes are matched to them by orthology.
Only part of this genome's gene assignments is listed here.

## Genes
- LMXM_28_2200: hypothetical protein [K01228; EC 3.2.1.106]
- LMXM_03_0980: elongation initiation factor 2 alpha subunit,putative [K03237]
- LMXM_26_1240: heat shock protein 70-related protein [K03283]
- LMXM_28_2770: putative heat-shock protein hsp70 [K03283]
- LMXM_28_2780: putative heat-shock protein hsp70 [K03283]
- LMXM_28_2820: putative heat shock protein 70 [K03283]
- LMXM_21_0023: putative ring-box protein 1 [K03868; EC 2.3.2.32]
- LMXM_24_1610: putative ring-box protein [K03868; EC 2.3.2.32]
- LMXM_32_0312: heat shock protein 83-1 [K04079]
- LMXM_32_0314: heat shock protein 83-1 [K04079]
- LMXM_32_0316: heat shock protein 83-1 [K04079]
- LMXM_33_0900: putative ubiquitin-conjugating enzyme e2 [K04554; EC 2.3.2.23]
- LMXM_18_0090: putative alpha glucosidase II subunit [K05546; EC 3.2.1.207]
- LMXM_34_1300: putative ubiquitin-conjugating enzyme e2 [K06689; EC 2.3.2.23]
- LMXM_34_1130: oligosaccharyl transferase-like protein [K07151; EC 2.4.99.18]
- LMXM_34_1140: oligosaccharyl transferase-like protein [K07151; EC 2.4.99.18]
- LMXM_34_1150: oligosaccharyl transferase-like protein [K07151; EC 2.4.99.18]
- LMXM_34_1160: putative oligosaccharyl transferase subunit [K07151; EC 2.4.99.18]
- LMXM_05_0030: putative small GTP-binding protein [K07953; EC 3.6.5.-]
- LMXM_28_1200: putative glucose-regulated protein 78 [K09490; EC 5.6.1.10]
- LMXM_27_2400: putative heat shock protein DNAJ [K09503]
- LMXM_14_1330: hypothetical protein [K09523]
- LMXM_26_0660: putative protein disulfide isomerase [K09584; EC 5.3.4.1]
- LMXM_33_2200: hypothetical protein [K09584; EC 5.3.4.1]
- LMXM_15_1410: hypothetical protein [K10601; EC 2.3.2.27]
- LMXM_29_3300: UV excision repair RAD23-like protein [K10839]
- LMXM_36_1370: Transitional endoplasmic reticulum ATPase,putative [K13525]
- LMXM_36_6020: hypothetical protein [K13719; EC 3.1.2.-]
- LMXM_32_1800: hypothetical protein [K13989]
- LMXM_36_6430: protein transport protein Sec23-like protein [K14006]

This pathway is Protein processing in endoplasmic reticulum - Leishmania mexicana.
KEGG pathway lmi04141
Class: Genetic Information Processing > Folding, sorting and degradation

The endoplasmic reticulum (ER) is a subcellular organelle where proteins are folded with the help of lumenal chaperones. Newly synthesized peptides enter the ER via the sec61 pore and are glycosylated. Correctly folded proteins are packaged into transport vesicles that shuttle them to the Golgi complex. Misfolded proteins are retained within the ER lumen in complex with molecular chaperones. Proteins that are terminally misfolded bind to BiP and are directed toward degradation through the proteasome in a process called ER-associated degradation (ERAD). Accumulation of misfolded proteins in the ER causes ER stress and activates a signaling pathway called the unfolded protein response (UPR). In certain severe situations, however, the protective mechanisms activated by the UPR are not sufficient to restore normal ER function and cells die by apoptosis.
